MapMan bin: Cell cycle organisation > mitosis and meiosis > meiotic recombination > DNA strand exchange > RAD51c-XRCC3 accessory DSB repair heterodimer
Species: Coffea canephora
Database: MapMan bin assignment (PLAZA 5.0)
Identifier: 13.3.5.4.3
Parent bin: Cell cycle organisation > mitosis and meiosis > meiotic recombination > DNA strand exchange
Child terms with annotated genes: Cell cycle organisation > mitosis and meiosis > meiotic recombination > DNA strand exchange > RAD51c-XRCC3 accessory DSB repair heterodimer > component RAD51C (1); Cell cycle organisation > mitosis and meiosis > meiotic recombination > DNA strand exchange > RAD51c-XRCC3 accessory DSB repair heterodimer > component XRCC3 (1)

Cell cycle organisation > mitosis and meiosis > meiotic recombination > DNA strand exchange > RAD51c-XRCC3 accessory DSB repair heterodimer > component RAD51C (1):
Cc02_g24070

Cell cycle organisation > mitosis and meiosis > meiotic recombination > DNA strand exchange > RAD51c-XRCC3 accessory DSB repair heterodimer > component XRCC3 (1):
Cc06_g13270
